Organism: Aegilops tauschii
Source: MapMan bin assignment (PLAZA 5.0)

Biosynthesis (12):
AET1Gv20438600, AET2Gv20025800, AET2Gv20554400, AET2Gv20565300, AET2Gv20718600, AET3Gv20070600, AET5Gv20099800, AET5Gv20874800, AET5Gv20994800, AET5Gv21079700, AET7Gv21156800, AET7Gv21248100

Perception and signalling (19):
AET0Gv20138200, AET1Gv20314200, AET1Gv20596400, AET1Gv20707500, AET2Gv20168700, AET2Gv20267200, AET2Gv20589600, AET2Gv20589900, AET2Gv20964500, AET2Gv21101400, AET3Gv20518600, AET3Gv20606900, AET3Gv20785700, AET4Gv20498300, AET4Gv20534400, AET4Gv20551200, AET5Gv20524900, AET7Gv20824200, AET7Gv20904600

Conjugation and degradation (2):
AET6Gv20688500, AET5Gv20568300

Transport (1):
AET7Gv20889400

MapMan bin: Phytohormone action > abscisic acid
Identifier: 11.1
Parent bin: Phytohormone action
Child terms with annotated genes: Phytohormone action > abscisic acid > biosynthesis (12); Phytohormone action > abscisic acid > perception and signalling (19); Phytohormone action > abscisic acid > conjugation and degradation (2); Phytohormone action > abscisic acid > transport (1)
